Organism: Utricularia gibba
Source: MapMan bin assignment (PLAZA 5.0)

Genes assigned to this bin (2):
- unitig_744.g24293
- unitig_21.g20872

MapMan bin: Chromatin organisation > organelle machinery > plastid nucleoid-associated activities > regulatory protein (TCP34)
Identifier: 12.6.2.2
Parent bin: Chromatin organisation > organelle machinery > plastid nucleoid-associated activities
